One subsystem of EMBL GEMs Treponema caldarium DSM 7334, a genome-scale metabolic model of Treponema caldarium DSM 7334: 6 reactions and 4 genes.
The model file names no subsystems; reactions are grouped by the subsystem or pathway that their identifiers have in BiGG, VMH, KEGG or MetaCyc, so a group may be only a fragment of its pathway.

reaction | equation | compartment | EC | gene rule | PMID
Alpha-glucuronidase, de-branching xylan | H2O + Xylan (4 backbone units, 1 glcur side chain) <-> D-Glucuronate + Xylotetraose | cytosol | - | WP_013968072.1 | -
Exo-xylosidase | 3 H2O + Xylotetraose <-> 4 D-Xylose | cytosol | - | WP_013968073.1 | -
Exo-xylosidase | 2 H2O + Xylotriose <-> 3 D-Xylose | cytosol | - | WP_013968073.1 | -
Exo-xylosidase | H2O + Xylobiose <-> 2 D-Xylose | cytosol | - | WP_013968073.1 | -
Xylanase (endo-acting) (extracellular) | H2O + Xylan (12 backbone units, 3 glcur side chain) -> Xylan (4 backbone units, 1 glcur side chain) + Xylan (8 backbone units, 2 glcur side chain) | extracellular space | - | WP_013968288.1 or WP_041396266.1 | -
Xylanase (endo-acting) (extracellular) | H2O + Xylan (8 backbone units, 2 glcur side chain) -> 2 Xylan (4 backbone units, 1 glcur side chain) | extracellular space | - | WP_013968288.1 or WP_041396266.1 | -

Genes: WP_013968072.1, WP_013968288.1, WP_041396266.1, WP_013968073.1

Subsystem: Xylan Metabolism